One subsystem of EMBL GEMs Legionella birminghamensis CDC 1407 AL 14, a genome-scale metabolic model of Legionella birminghamensis CDC 1407 AL 14: 6 reactions and 3 genes.
The model file names no subsystems; reactions are grouped by the subsystem or pathway that their identifiers have in BiGG, VMH, KEGG or MetaCyc, so a group may be only a fragment of its pathway.

- Acetyl-CoA + Decanoyl CoA <=> 3-Oxododecanoyl-CoA + Coenzyme A in the cytosol. Acetyl CoA C acyltransferase  decanoyl CoA (EC 2.3.1.16), encoded by WP_058522733.1.
- Acetyl-CoA + Dodecanoyl CoA n C120CoA <=> 3-Oxotetradecanoyl-CoA + Coenzyme A in the cytosol. Acetyl CoA C acyltransferase  dodecanoyl CoA, encoded by WP_058522733.1.
- O2 + 2 2-Methylbutanoyl-CoA => 2 H2O + 2 Trans-2-Methylbut-2-enoyl-CoA in the cytosol. Acyl CoA dehydrogenase  2 methylbutnoyl CoA (EC 1.3.99.2), no gene assigned.
- Nicotinamide adenine dinucleotide + Decanoyl CoA <=> Trans-Dec-2-enoyl-CoA + H+ + Nicotinamide adenine dinucleotide - reduced in the cytosol. Acyl CoA dehydrogenase  decanoyl CoA (EC 1.1.1, 1.3.99.3), encoded by WP_058522318.1.
- Nicotinamide adenine dinucleotide + Dodecanoyl CoA n C120CoA <=> H+ + Nicotinamide adenine dinucleotide - reduced + Trans Dodec 2 enoyl CoA in the cytosol. Acyl CoA dehydrogenase  dodecanoyl CoA, encoded by WP_058522318.1.
- Nicotinamide adenine dinucleotide + 3-Hydroxy-2-methylpropanoate => H+ + Nicotinamide adenine dinucleotide - reduced + S Methylmalonate semialdehyde in the cytosol. 3 hydroxyacyl CoA dehydrogenase, encoded by WP_058522732.1.

Subsystem: Lipids